Bacillus sp. SG20033
====================

Carbohydrate-active enzymes of this genome, by CAZy family (locus or protein name [GenBank protein]).
Taxonomy ID: 3366583
Lineage: cellular organisms; Bacteria; Bacillati; Bacillota; Bacilli; Caryophanales; Bacillaceae; Bacillus; unclassified Bacillus (in: firmicutes)
Glycoside Hydrolases (GH) in 55 proteins; GlycosylTransferases (GT) in 43 proteins; Polysaccharide Lyases (PL) in 7 proteins; Carbohydrate Esterases (CE) in 12 proteins; Carbohydrate-Binding Modules (CBM) in 27 proteins

GH1 (3): ACFVP7_21530 (BglH) [XJW31416.1]; ACFVP7_03220 (GmuD) [XJW32138.1]; ACFVP7_02025 (BglC) [XJW31927.1]
GH3 (1): ACFVP7_01060 (NagZ) [XJW31753.1]
GH4 (4): ACFVP7_04510 (GlvA) [XJW32371.1]; ACFVP7_03965 (LplD) [XJW32267.1]; ACFVP7_21125 (LicH) [XJW31341.1]; ACFVP7_16665 (MelA) [XJW30541.1]
GH5+CBM3 (1): ACFVP7_11280 (EglS) [XJW29565.1]
GH11 (1): ACFVP7_11695 (XynA) [XJW29637.1]
GH13 (4): ACFVP7_17275 [XJW30628.1]; ACFVP7_01695 [XJW31867.1]; ACFVP7_04295 (TreC) [XJW32328.1]; ACFVP7_18960 (MalL) [XJW30944.1]
GH13+CBM26 (1): ACFVP7_01815 (AmyE) [XJW31889.1]
GH16 (1): ACFVP7_21380 (BglS) [XJW31391.1]
GH18 (2): ACFVP7_18685 [XJW30891.1]; ACFVP7_08115 [XJW33022.1]
GH23 (3): ACFVP7_10090 [XJW33400.1]; ACFVP7_06320 (CwlQ) [XJW32692.1]; ACFVP7_11950 [XJW29674.1]
GH26 (2): ACFVP7_03240 (GmuG) [XJW32142.1]; ACFVP7_14660 [XJW30173.1]
GH30 (1): ACFVP7_11290 (XynC) [XJW29567.1]
GH32 (2): ACFVP7_20835 (SacA) [XJW31290.1]; ACFVP7_18915 (LevB) [XJW30936.1]
GH32+CBM66 (1): ACFVP7_14960 (SacC) [XJW33720.1]
GH42 (2): ACFVP7_03940 (YesZ) [XJW33635.1]; ACFVP7_18750 (GanA) [XJW30904.1]
GH43 (2): ACFVP7_21600 (AbnB) [XJW31429.1]; ACFVP7_15915 (AbnA) [XJW30401.1]
GH43+CBM6 (1): ACFVP7_11295 (XynD) [XJW29568.1]
GH43+CBM91 (1): ACFVP7_10955 (XynB) [XJW33552.1]
GH46 (1): ACFVP7_14880 (CsN) [XJW30209.1]
GH51 (2): ACFVP7_15755 (AbfB) [XJW30371.1]; ACFVP7_15870 (AbfA) [XJW30392.1]
GH53 (1): ACFVP7_18745 (GanB) [XJW30903.1]
GH65 (1): ACFVP7_18965 (MdxK) [XJW33756.1]
GH68 (1): ACFVP7_18910 (SacB) [XJW30935.1]
GH73 (3): ACFVP7_06880 [XJW32797.1]; ACFVP7_17170 (LytG) [XJW30611.1]; ACFVP7_19620 (LytD) [XJW31062.1]
GH105 (2): ACFVP7_03900 (YesR) [XJW32255.1]; ACFVP7_16580 (RmgQ) [XJW33733.1]
GH126 (1): ACFVP7_02485 [XJW32012.1]
GH171 (1): ACFVP7_01055 [XJW31752.1]
GHnc (3): ACFVP7_04525 [XJW32374.1]; ACFVP7_07515 [XJW32910.1]; ACFVP7_02170 [XJW31953.1]
GT1 (3): ACFVP7_03160 [XJW32127.1]; ACFVP7_07255 [XJW32859.1]; ACFVP7_12105 [XJW29704.1]
GT2 (15): ACFVP7_20785 (SpsA) [XJW31280.1]; ACFVP7_02500 [XJW32014.1]; ACFVP7_07630 [XJW32931.1]; ACFVP7_18820 [XJW30917.1]; ACFVP7_06765 [XJW32776.1]; ACFVP7_07900 [XJW32979.1]; ACFVP7_10905 [XJW33544.1]; ACFVP7_12305 (CgeD) [XJW29741.1]; ACFVP7_04690 [XJW32407.1]; ACFVP7_10900 [XJW33543.1]; ACFVP7_18830 [XJW30919.1]; ACFVP7_20820 [XJW31287.1]; ACFVP7_04055 [XJW32284.1]; ACFVP7_19515 (TuaG) [XJW31047.1]; ACFVP7_18845 (EpsE) [XJW30922.1]
GT4 (7): ACFVP7_19535 (TuaC) [XJW31050.1]; ACFVP7_18850 [XJW30923.1]; ACFVP7_19595 [XJW31058.1]; ACFVP7_19510 (TuaH) (fragment) [XJW33761.1]; ACFVP7_14010 [XJW30062.1]; ACFVP7_12755 (BshA) [XJW29825.1]; ACFVP7_18840 [XJW30921.1]
GT5 (1): ACFVP7_16965 (GlgA) [XJW30596.1]
GT8 (1): ACFVP7_21035 [XJW31325.1]
GT26 (1): ACFVP7_19610 [XJW33764.1]
GT28 (3): ACFVP7_07880 [XJW32975.1]; ACFVP7_12455 [XJW29770.1]; ACFVP7_08850 (MurG) [XJW33163.1]
GT35 (1): ACFVP7_16960 (GlgP) [XJW30595.1]
GT51 (4): ACFVP7_05560 [XJW32548.1]; ACFVP7_20575 [XJW31240.1]; ACFVP7_17390 [XJW30649.1]; ACFVP7_12685 [XJW29812.1]
GT119 (3): ACFVP7_08660 (FtsW) [XJW33126.1]; ACFVP7_08845 (SpovE) [XJW33162.1]; ACFVP7_20875 (RodA) [XJW31297.1]
GT122 (1): ACFVP7_18835 (EpsG) [XJW30920.1]
GTnc (3): ACFVP7_04060 [XJW32285.1]; ACFVP7_04050 [XJW32283.1]; ACFVP7_20755 [XJW31274.1]
PL1 (2): ACFVP7_04170 [XJW32304.1]; ACFVP7_11585 [XJW29619.1]
PL3 (1): ACFVP7_19175 (PelC) [XJW30982.1]
PL9 (1): ACFVP7_20015 [XJW31138.1]
PL11 (2): ACFVP7_03925 (RhgW) [XJW32260.1]; ACFVP7_03930 (RhgX) [XJW32261.1]
PL26 (1): ACFVP7_03945 [XJW32263.1]
CE4 (5): ACFVP7_05320 [XJW32506.1]; ACFVP7_07195 (PdaC) [XJW32847.1]; ACFVP7_00935 (PdaB) [XJW31745.1]; ACFVP7_04375 (PdaA) [XJW32344.1]; ACFVP7_09595 [XJW33309.1]
CE7 (1): ACFVP7_01885 (CaH) [XJW31902.1]
CE9 (1): ACFVP7_19205 (NagA) [XJW30988.1]
CE12 (3): ACFVP7_03935 [XJW32262.1]; ACFVP7_03910 (RhgT) [XJW32257.1]; ACFVP7_21405 [XJW31396.1]
CE14 (1): ACFVP7_12760 (Bshb1) [XJW29826.1]
CEnc (1): ACFVP7_14625 [XJW30168.1]
CBM34+GH13 (1): ACFVP7_18990 (MdxD) [XJW30949.1]
CBM48+GH13 (1): ACFVP7_16980 (GlgB) [XJW30599.1]
CBM50 (10): ACFVP7_07580 [XJW32921.1]; ACFVP7_15405 (SafA) [XJW30304.1]; ACFVP7_08105 (YkvP) [XJW33020.1]; ACFVP7_15550 (SpoviD) [XJW30332.1]; ACFVP7_07380 [XJW32884.1]; ACFVP7_08110 [XJW33021.1]; ACFVP7_08255 [XJW33669.1]; ACFVP7_07520 [XJW32911.1]; ACFVP7_13035 [XJW29880.1]; ACFVP7_06915 [XJW32804.1]
CBM50+CBM50 (1): ACFVP7_11990 [XJW29682.1]
CBM50+CBM50+CBM50 (1): ACFVP7_05205 (LytE) [XJW32484.1]
CBM50+CBM50+CBM50+CBM50 (1): ACFVP7_12100 (CwlS) [XJW29703.1]
CBM50+CBM50+CBM50+CBM50+CBM50 (1): ACFVP7_05180 (LytF) [XJW32479.1]
CBM50+CBM50+CBM50+CBM50+CBM50+CBM50+GH19 (1): ACFVP7_01365 [XJW31805.1]
CBM50+CBM50+GH18 (2): ACFVP7_03155 [XJW32126.1]; ACFVP7_00110 [XJW31607.1]
CBM63 (1): ACFVP7_11575 (ExlX) [XJW29617.1]
CBM68+CBM48+GH13 (1): ACFVP7_16490 (PulA) [XJW30510.1]